Lysine biosynthesis in Chryseobacterium arachidis DSM 27619
Subsystem of EMBL GEMs Chryseobacterium arachidis DSM 27619, a genome-scale metabolic model of Chryseobacterium arachidis DSM 27619. It holds 3 reactions and 2 genes.
The model file names no subsystems; reactions are grouped by the subsystem or pathway that their identifiers have in BiGG, VMH, KEGG or MetaCyc, so a group may be only a fragment of its pathway.

1. L-2,3,4,5-tetrahydrodipicolinate N2-acetyltransferase, EC 2.3.1.89
   Acetyl-CoA + H2O + 2,3,4,5-Tetrahydrodipicolinate → CoA + N-Acetyl-L-2-amino-6-oxopimelate  (cytosol)
   Genes: WP_072953717.1

2. E N-acetyl-L,L-diaminopimelate aminotransferase, EC 2.6.1.-
   L-Glutamate + N-Acetyl-L-2-amino-6-oxopimelate ⇌ 2-Oxoglutarate + N6-Acetyl-LL-2,6-diaminoheptanedioate  (cytosol)
   Genes: WP_072955751.1

3. N-acetyl-L,L-diaminopimelate deacetylase, EC 3.5.1.47
   H2O + N6-Acetyl-LL-2,6-diaminoheptanedioate ⇌ LL-2,6-Diaminoheptanedioate + Acetate  (cytosol)

Genes: WP_072955751.1, WP_072953717.1